1-deoxy-D-xylulose 5-phosphate biosynthesis in Ruegeria profundi

Class: Metabolic intermediate biosynthesis. Proteins placed by automatic annotation (unreviewed entries).

Sub-pathway: 1-deoxy-D-xylulose 5-phosphate from D-glyceraldehyde 3-phosphate and pyruvate
Step 1 of 1: 1-deoxy-D-xylulose-5-phosphate synthase (EC 2.2.1.7). Genes: dxs (AVO44_17165, A0A0X3TVG3), dxs (AVO44_06400, A0A0X3TVU5)
  D-glyceraldehyde 3-phosphate + pyruvate + H(+) = 1-deoxy-D-xylulose 5-phosphate + CO2 [RHEA:12605]
